Fatty acid reduction for biolumincescence in Corynebacterium lowii

Class: Lipid metabolism. Proteins placed by automatic annotation (unreviewed entries).

Member: long-chain-fatty-acyl-CoA reductase (EC 1.2.1.50). Genes: Clow_01682 (A0A0Q1E0D4)
  a long-chain fatty aldehyde + NADP(+) + CoA = a long-chain fatty acyl-CoA + NADPH + H(+) [RHEA:15437]
